Fatty acid activation in Mycobacterium triviale DSM 44153
Subsystem of EMBL GEMs Mycobacterium triviale DSM 44153, a genome-scale metabolic model of Mycobacterium triviale DSM 44153. It holds 4 reactions and 7 genes.
The model file names no subsystems; reactions are grouped by the subsystem or pathway that their identifiers have in BiGG, VMH, KEGG or MetaCyc, so a group may be only a fragment of its pathway.

reaction | equation | compartment | EC | gene rule | PMID
Fatty acid  CoA ligase  hexadecanoate | ATP + Coenzyme A + Hexadecanoate (n-C16:0) -> AMP + Palmitoyl-CoA (n-C16:0CoA) + Diphosphate | cytosol | 6.2.1.3 | WP_085107973.1 or WP_085109291.1 or WP_085109395.1 or WP_085110243.1 or WP_085110505.1 or WP_085110512.1 | -
Fatty acid  CoA ligase  hexadecenoate | ATP + Coenzyme A + Hexadecenoate (n-C16:1) -> AMP + Hexadecenoyl-CoA (n-C16:1CoA) + Diphosphate | cytosol | - | WP_085109395.1 or WP_085110505.1 or WP_085110512.1 | -
Fatty acid  CoA ligase  octadecenoate | ATP + Coenzyme A + Octadecenoate (n-C18:1) -> AMP + Octadecenoyl-CoA (n-C18:1CoA) + Diphosphate | cytosol | - | WP_085108475.1 or WP_085109395.1 or WP_085110505.1 or WP_085110512.1 | -
Fatty-acid--CoA ligase (octanoate) | ATP + Coenzyme A + Octanoate (n-C8:0) -> AMP + Octanoyl-CoA (n-C8:0CoA) + Diphosphate | cytosol | 6.2.1.3 | WP_085107973.1 | -

Genes: WP_085107973.1, WP_085109291.1, WP_085109395.1, WP_085110243.1, WP_085110505.1, WP_085110512.1, WP_085108475.1